Organism: Permianibacter aggregans HW001, genome GCF_009756665.1 (Gammaproteobacteria); 20 of 21 orthologous groups of one pathway present.

- RpsA, Ribosomal protein S1 (COG0539): E2H98_RS17280 (WP_133586952.1, 557 aa)
- RpsB, Ribosomal protein S2 (COG0052): E2H98_RS03320 (WP_133587783.1, 252 aa)
- RpsC, Ribosomal protein S3 (COG0092): E2H98_RS14725 (WP_133590165.1, 260 aa)
- RpsD, Ribosomal protein S4 or related protein (COG0522): E2H98_RS14815 (WP_133590125.1, 208 aa)
- RpsE, Ribosomal protein S5 (COG0098): E2H98_RS14780 (WP_133590141.1, 169 aa)
- RpsG, Ribosomal protein S7 (COG0049): E2H98_RS14675 (WP_133590186.1, 159 aa)
- RpsH, Ribosomal protein S8 (COG0096): E2H98_RS14765 (WP_133590147.1, 131 aa)
- RpsI, Ribosomal protein S9 (COG0103): E2H98_RS06200 (WP_133592184.1, 130 aa)
- RpsJ, Ribosomal protein S10 (COG0051): E2H98_RS14690 (WP_133590179.1, 103 aa)
- RpsK, Ribosomal protein S11 (COG0100): E2H98_RS14810 (WP_133590127.1, 130 aa)
- RpsL, Ribosomal protein S12 (COG0048): E2H98_RS14670 (WP_133590188.1, 124 aa)
- RpsM, Ribosomal protein S13 (COG0099): E2H98_RS14805 (WP_133590130.1, 118 aa)
- RpsN, Ribosomal protein S14 (COG0199): E2H98_RS14760 (WP_133590149.1, 101 aa)
- RpsO, Ribosomal protein S15P/S13E (COG0184): E2H98_RS06750 (WP_133588615.1, 89 aa)
- RpsP, Ribosomal protein S16 (COG0228): E2H98_RS16975 (WP_157591438.1, 83 aa)
- RpsQ, Ribosomal protein S17 (COG0186): E2H98_RS14740 (WP_133590158.1, 85 aa)
- RpsR, Ribosomal protein S18 (COG0238): E2H98_RS06650 (WP_133588654.1, 75 aa)
- RpsS, Ribosomal protein S19 (COG0185): E2H98_RS14715 (WP_133590169.1, 91 aa)
- RpsT, Ribosomal protein S20 (COG0268): E2H98_RS02455 (WP_133587460.1, 87 aa)
- RpsU, Ribosomal protein S21 (COG0828): E2H98_RS07105 (WP_133588478.1, 71 aa)
Not found in this genome: RpsF (COG0360)

Pathway or system: Ribosome 30S subunit.
